A KEGG organism pathway
Organism: Sporomusa ovata (Prokaryotes > Bacteria > other Bacillota > Sporomusa)
Projected from a reference pathway through KEGG orthologs, so not all of it need apply to this organism.
Only part of this genome's gene assignments is listed here.

[Genes]
  SOV_29050: Putative DNA ligase-like protein [K01971; EC 6.5.1.1]
  SOV_29070: Putative DNA ligase-like protein [K01971; EC 6.5.1.1]
  ykoV_1 (SOV_29060): DNA end-binding protein Ku [K10979]
  ykoV_2 (SOV_50650): DNA end-binding protein Ku [K10979]

Name of this pathway: Non-homologous end-joining - Sporomusa ovata
KEGG pathway sova03450
Class: Genetic Information Processing > Replication and repair
